FMN biosynthesis in Bipolaricaulis sanaerobius (SeqCode)

Class: Cofactor biosynthesis. Proteins placed by automatic annotation (unreviewed entries).

Sub-pathway: FMN from riboflavin (ATP route)
Step 1 of 1: riboflavin kinase (EC 2.7.1.26); FAD synthase (EC 2.7.7.2). Genes: BARAN1_1235 (A0A2X3K7R1)
  riboflavin + ATP = FMN + ADP + H(+) [RHEA:14357]
  FMN + ATP + H(+) = FAD + diphosphate [RHEA:17237]
